Organism: Glycine max
Source: MapMan bin assignment (MapMan store resource 533)

Genes assigned to this bin (5):
LOC100789912 LOC100792586 LOC100806484 LOC102661223 LOC102665647

MapMan bin: Cell division > meiotic recombination > meiotic initiation > regulatory protein (DYAD/SWI1)
Identifier: 13.3.1.2
Parent bin: Cell division > meiotic recombination > meiotic initiation
